Glyoxylate cycle in Photobacterium indicum

Class: Carbohydrate metabolism. Proteins placed by automatic annotation (unreviewed entries).

Sub-pathway: (S)-malate from isocitrate
Step 2 of 2: malate synthase (EC 2.3.3.9). Genes: C9J47_10270 (A0A2T3LC91)
  glyoxylate + acetyl-CoA + H2O = (S)-malate + CoA + H(+) [RHEA:18181]
